Organism: Drosophila simulans. Proteins placed by automatic annotation (unreviewed entries).

Sub-pathway: glutaryl-CoA from L-lysine
Step 1 of 6: saccharopine dehydrogenase (NADP(+), L-lysine-forming) (EC 1.5.1.8); saccharopine dehydrogenase (NAD(+), L-glutamate-forming) (EC 1.5.1.9). Genes: Dsim\GD22468 (Dsim_GD22468, B4Q5T6)
  L-saccharopine + NADP(+) + H2O = L-lysine + 2-oxoglutarate + NADPH + H(+) [RHEA:19373]
  L-saccharopine + NAD(+) + H2O = (S)-2-amino-6-oxohexanoate + L-glutamate + NADH + H(+) [RHEA:24520]

Not placed at a step:
Other members. Genes: Dsim\GD18745 (Dsim_GD18745, B4QU54)

Pathway: L-lysine degradation via saccharopine pathway (amino-acid degradation) in Drosophila simulans.
